One subsystem of EMBL GEMs Dactylococcopsis salina PCC 8305, a genome-scale metabolic model of Dactylococcopsis salina PCC 8305: 4 reactions and 6 genes.
The model file names no subsystems; reactions are grouped by the subsystem or pathway that their identifiers have in BiGG, VMH, KEGG or MetaCyc, so a group may be only a fragment of its pathway.

- L-Alanine <-> D-Alanine in the cytosol. Alanine racemase (EC 5.1.1.1), encoded by WP_015229130.1.
- 4-Phospho-L-aspartate + H+ + Nicotinamide adenine dinucleotide phosphate - reduced -> L-Aspartate 4-semialdehyde + Nicotinamide adenine dinucleotide phosphate + Phosphate in the cytosol. Aspartate semialdehyde dehydrogenase  irreversible (EC 1.2.1.11), encoded by WP_015229950.1.
- L-Aspartate -> Fumarate + Ammonium in the cytosol. L-aspartase (EC 4.3.1.1), encoded by WP_015229465.1.
- 2-Oxoglutarate + L-Aspartate <-> L-Glutamate + Oxaloacetate in the cytosol. Aspartate transaminase (EC 2.6.1.1), encoded by WP_015228616.1 or WP_015229128.1 or WP_015230787.1.

Subsystem: Alanine and Aspartate Metabolism